Glycolysis in Halobacillus halophilus DSM 2266

Class: Carbohydrate degradation. Proteins placed by automatic annotation (unreviewed entries).

Sub-pathway: D-glyceraldehyde 3-phosphate and glycerone phosphate from D-glucose
Step 2 of 4: glucose-6-phosphate isomerase (EC 5.3.1.9). Genes: pgi (HBHAL_3883, I0JQ05)
  alpha-D-glucose 6-phosphate = beta-D-fructose 6-phosphate [RHEA:11816]
Step 3 of 4: 6-phosphofructokinase (EC 2.7.1.11). Genes: pfkA1 (HBHAL_2463, I0JKY6), pfkA (HBHAL_3763, I0JPN8)
  beta-D-fructose 6-phosphate + ATP = beta-D-fructose 1,6-bisphosphate + ADP + H(+) [RHEA:16109]
Step 4 of 4: fructose-bisphosphate aldolase (EC 4.1.2.13). Genes: fdaB (HBHAL_4117, I0JQN9)
  beta-D-fructose 1,6-bisphosphate = D-glyceraldehyde 3-phosphate + dihydroxyacetone phosphate [RHEA:14729]

Sub-pathway: D-glyceraldehyde 3-phosphate from glycerone phosphate
Step 1 of 1: triose-phosphate isomerase (EC 5.3.1.1). Genes: tpiA (HBHAL_4003, I0JQC5)
  D-glyceraldehyde 3-phosphate = dihydroxyacetone phosphate [RHEA:18585]

Sub-pathway: pyruvate from D-glyceraldehyde 3-phosphate
Step 2 of 5: phosphoglycerate kinase (EC 2.7.2.3). Genes: pgk (HBHAL_4004, I0JQC6)
  (2R)-3-phosphoglycerate + ATP = (2R)-3-phospho-glyceroyl phosphate + ADP [RHEA:14801]
Step 3 of 5: phosphoglycerate mutase (2,3-diphosphoglycerate-dependent) (EC 5.4.2.11); phosphoglycerate mutase (2,3-diphosphoglycerate-independent) (EC 5.4.2.12). Genes: gpmI (HBHAL_4002, I0JQC4)
  (2R)-2-phosphoglycerate = (2R)-3-phosphoglycerate [RHEA:15901]
Step 4 of 5: phosphopyruvate hydratase (EC 4.2.1.11). Genes: eno (HBHAL_4001, I0JQC3)
  (2R)-2-phosphoglycerate = phosphoenolpyruvate + H2O [RHEA:10164]
Step 5 of 5: pyruvate kinase (EC 2.7.1.40). Genes: pykA (HBHAL_3762, I0JPN7)
  pyruvate + ATP = phosphoenolpyruvate + ADP + H(+) [RHEA:18157]
